EMBL GEMs Pseudaminobacter salicylatoxidans KCT001: Amino acids and related molecules
Organism: Pseudaminobacter salicylatoxidans KCT001
10 reactions and 7 genes.
The model file names no subsystems; reactions are grouped by the subsystem or pathway that their identifiers have in BiGG, VMH, KEGG or MetaCyc, so a group may be only a fragment of its pathway.

1. Acetylornithine deacetylase, EC 3.5.1.14, 3.5.1.16
   N2-Acetyl-L-ornithine + H2O -> Acetate + L Ornithine  (cytosol)
   Genes: WP_019173540.1

2. Ornithine carbamoyltransferase, EC 2.1.3.3
   Carbamoyl phosphate + L Ornithine <-> L-Citrulline + H+ + Phosphate  (cytosol)
   Genes: WP_019172945.1

3. Formimidoylglutamase, EC 3.5.3.8
   H2O + N-Formimidoyl-L-glutamate -> L-Glutamate + Formamide  (cytosol)

4. Histidinol phosphate transaminase, EC 2.6.1.9
   L-Glutamate + 3-(Imidazol-4-yl)-2-oxopropyl phosphate -> 2-Oxoglutarate + H+ + L-Histidinol phosphate  (cytosol)
   Genes: WP_019170283.1

5. Gamma glutamyltransferase, EC 3.4.19, 3.4.19.13
   Reduced glutathione + H2O <-> Cys-Gly + L-Glutamate  (extracellular space)
   Genes: WP_026060734.1

6. Imidazoleglycerol phosphate dehydratase, EC 4.2.1.19
   D-erythro-1-(Imidazol-4-yl)glycerol 3-phosphate + H+ -> H2O + 3-(Imidazol-4-yl)-2-oxopropyl phosphate  (cytosol)
   Genes: WP_019170906.1

7. Phosphoribosyl AMP cyclohydrolase, EC 3.5.4.19
   H+ + H2O + 1-(5-Phosphoribosyl)-AMP -> 1-(5-Phosphoribosyl)-5-[(5-phosphoribosylamino)methylideneamino]imidazole-4-carboxamide  (cytosol)
   Genes: WP_019170914.1

8. 5 deoxyribos 5 ylhomocysteinase, EC 4.4.1.21
   H2O + S-Ribosyl-L-homocysteine -> L-Homocysteine + D-Ribose  (cytosol)

9. L methionine S oxide reductase  trdrd, EC 1.8.4.13, 1.8.4.14
   Reduced thioredoxin + L Methionine S oxide -> H2O + L-Methionine + Oxidized thioredoxin  (cytosol)
   Genes: WP_019170746.1

10. L methionine S oxide reductase  H2O2
   Hydrogen peroxide + L-Methionine -> H2O + L Methionine S oxide  (cytosol)
   Genes: WP_019170746.1